Araha.4687s0002 targets
Arabidopsis halleri, PlantRegMap

Method: promoter scan with the factor's binding motif, no further support

Genes with the motif in their promoter (1441):
Araha.1985s0002, Araha.17718s0004, Araha.8705s0003, Araha.0625s0005, Araha.12428s0014, Araha.1729s0001, Araha.47425s0003, Araha.11359s0003, Araha.1615s0008, Araha.8409s0001, Araha.7109s0014, Araha.12619s0006, Araha.2234s0001, Araha.14319s0003, Araha.9679s0003, Araha.27935s0004, Araha.8678s0003, Araha.15627s0016, Araha.0330s0006, Araha.22650s0004, Araha.15805s0008, Araha.34476s0001, Araha.3112s0004, Araha.21986s0003, Araha.8705s0004,
Araha.9773s0004, Araha.6551s0006, Araha.44914s0004, Araha.2044s0003, Araha.12053s0015, Araha.22235s0002, Araha.3284s0029, Araha.15695s0016, Araha.18394s0001, Araha.9836s0007, Araha.30043s0003, Araha.1240s0001, Araha.2977s0010, Araha.23334s0010, Araha.2779s0004, Araha.2370s0001, Araha.28926s0004, Araha.19350s0005, Araha.3093s0029, Araha.6022s0007, Araha.3365s0016, Araha.23239s0003, Araha.19157s0008, Araha.10772s0009, Araha.28223s0002,
Araha.34438s0004, Araha.1906s0019, Araha.2553s0003, Araha.8775s0002, Araha.68467s0005, Araha.23444s0006, Araha.3093s0007, Araha.1138s0008, Araha.0783s0002, Araha.2310s0004, Araha.4820s0017, Araha.10539s0004, Araha.7904s0013, Araha.21828s0003, Araha.24257s0007, Araha.28487s0003, Araha.5348s0005, Araha.13138s0004, Araha.1145s0003, Araha.0642s0004, Araha.17962s0007, Araha.2722s0011, Araha.4309s0006, Araha.23420s0003, Araha.37084s0001,
Araha.11952s0001, Araha.4194s0002, Araha.12575s0001, Araha.14107s0001, Araha.59149s0001, Araha.20597s0003, Araha.12285s0002, Araha.1610s0030, Araha.5366s0003, Araha.2474s0002, Araha.2133s0009, Araha.29831s0002, Araha.28327s0001, Araha.4629s0007, Araha.15110s0004, Araha.10186s0003, Araha.5599s0009, Araha.6249s0006, Araha.3284s0031, Araha.3415s0005, Araha.5506s0009, Araha.5832s0001, Araha.14319s0014, Araha.7805s0011, Araha.11872s0003,
Araha.0764s0005, Araha.2214s0022, Araha.68196s0003, Araha.10973s0004, Araha.3358s0004, Araha.15617s0002, Araha.1350s0001, Araha.9960s0001, Araha.28002s0001, Araha.2050s0005, Araha.19218s0008, Araha.3015s0002, Araha.6424s0004, Araha.2177s0014, Araha.17556s0001, Araha.18479s0017, Araha.3515s0001, Araha.19929s0001, Araha.21552s0003, Araha.1729s0007, Araha.2412s0003, Araha.2211s0002, Araha.25255s0001, Araha.34230s0007, Araha.1298s0015,
Araha.4744s0009, Araha.37601s0006, Araha.3134s0020, Araha.4532s0005, Araha.5006s0009, Araha.18658s0007, Araha.31579s0002, Araha.17220s0001, Araha.24172s0002, Araha.4353s0001, Araha.17083s0001, Araha.65309s0001, Araha.7305s0004, Araha.2722s0013, Araha.3287s0014, Araha.2296s0012, Araha.14387s0015, Araha.2597s0016, Araha.24867s0019, Araha.10219s0006, Araha.23705s0002, Araha.21283s0006, Araha.62169s0001, Araha.6152s0004, Araha.38709s0001,
Araha.6366s0006, Araha.11756s0071, Araha.9925s0005, Araha.0617s0002, Araha.2152s0022, Araha.1744s0008, Araha.2506s0014, Araha.22227s0001, Araha.6366s0008, Araha.20800s0008, Araha.0898s0008, Araha.0783s0005, Araha.33985s0002, Araha.4531s0001, Araha.3353s0004, Araha.9010s0005, Araha.0550s0018, Araha.1084s0043, Araha.5800s0001, Araha.2716s0005, Araha.15990s0005, Araha.34834s0003, Araha.6317s0001, Araha.10780s0003, Araha.2415s0006,
Araha.11756s0135, Araha.11551s0011, Araha.13228s0002, Araha.2867s0003, Araha.3072s0004, Araha.0887s0002, Araha.18277s0004, Araha.3868s0004, Araha.25145s0004, Araha.15276s0002, Araha.31413s0002, Araha.14186s0002, Araha.24034s0001, Araha.9836s0008, Araha.41373s0002, Araha.21283s0005, Araha.24237s0008, Araha.3362s0045, Araha.1329s0015, Araha.21295s0002, Araha.24378s0004, Araha.10656s0010, Araha.18315s0002, Araha.54322s0004, Araha.27509s0001,
Araha.0746s0009, Araha.14860s0003, Araha.3403s0031, Araha.6635s0005, Araha.2561s0017, Araha.5821s0010, Araha.16452s0004, Araha.20442s0001, Araha.5942s0005, Araha.1010s0001, Araha.2310s0003, Araha.2210s0022, Araha.5498s0024, Araha.3224s0008, Araha.24158s0011, Araha.7279s0001, Araha.2389s0018, Araha.2389s0026, Araha.18993s0003, Araha.15891s0001, Araha.6503s0002, Araha.2050s0006, Araha.4531s0016, Araha.8175s0008, Araha.16153s0003,
Araha.2292s0005, Araha.1893s0007, Araha.31379s0002, Araha.8175s0014, Araha.5588s0005, Araha.2210s0003, Araha.0795s0002, Araha.8175s0022, Araha.7802s0008, Araha.11325s0008, Araha.23444s0005, Araha.2296s0007, Araha.1158s0002, Araha.19188s0003, Araha.32635s0003, Araha.1964s0008, Araha.13267s0002, Araha.4996s0014, Araha.3034s0039, Araha.4260s0007, Araha.39620s0008, Araha.6538s0004, Araha.9743s0002, Araha.28487s0010, Araha.18004s0012,
Araha.3761s0004, Araha.26860s0002, Araha.2506s0010, Araha.17454s0011, Araha.18948s0002, Araha.44535s0002, Araha.2866s0003, Araha.15314s0002, Araha.18201s0002, Araha.16359s0001, Araha.6467s0003, Araha.18268s0001, Araha.0437s0010, Araha.49879s0012, Araha.7423s0002, Araha.12619s0010, Araha.0310s0008, Araha.8816s0005, Araha.5682s0002, Araha.12673s0001, Araha.13232s0004, Araha.18704s0004, Araha.0027s0002, Araha.35002s0001, Araha.1895s0001,
Araha.4860s0021, Araha.28070s0006, Araha.10415s0014, Araha.1252s0006, Araha.13512s0001, Araha.12072s0004, Araha.5421s0007, Araha.18545s0008, Araha.2504s0016, Araha.10536s0003, Araha.9536s0006, Araha.9447s0001, Araha.3405s0001, Araha.26208s0001, Araha.31673s0017, Araha.3403s0018, Araha.18268s0002, Araha.6740s0006, Araha.11471s0001, Araha.22287s0003, Araha.4729s0004, Araha.5686s0003, Araha.10616s0007, Araha.13692s0001, Araha.9293s0002,
Araha.4425s0025, Araha.6196s0003, Araha.5597s0008, Araha.3362s0017, Araha.9617s0003, Araha.24237s0005, Araha.3182s0013, Araha.16799s0001, Araha.1906s0020, Araha.1138s0026, Araha.14524s0002, Araha.0656s0001, Araha.18479s0010, Araha.5004s0005, Araha.24506s0003, Araha.0246s0003, Araha.7551s0002, Araha.0310s0007, Araha.13924s0005, Araha.0854s0004, Araha.3365s0003, Araha.9614s0008, Araha.7517s0003, Araha.64271s0001, Araha.1164s0004,
Araha.12605s0003, Araha.1159s0009, Araha.22000s0005, Araha.10310s0004, Araha.32640s0004, Araha.7834s0004, Araha.12795s0002, Araha.7154s0006, Araha.3147s0009, Araha.7834s0018, Araha.16433s0002, Araha.11756s0070, Araha.20765s0005, Araha.6616s0004, Araha.12168s0009, Araha.8060s0006, Araha.9507s0004, Araha.10415s0010, Araha.5970s0013, Araha.19829s0004, Araha.71473s0001, Araha.7406s0026, Araha.30220s0002, Araha.16136s0002, Araha.10371s0001,
Araha.13195s0003, Araha.4309s0007, Araha.23752s0002, Araha.55677s0001, Araha.4881s0007, Araha.12066s0001, Araha.60175s0002, Araha.10914s0004, Araha.0838s0013, Araha.10723s0001, Araha.13428s0007, Araha.8092s0006, Araha.28434s0001, Araha.29413s0009, Araha.56374s0004, Araha.12090s0004, Araha.19845s0015, Araha.29831s0004, Araha.5588s0001, Araha.2952s0004, Araha.20405s0003, Araha.17083s0010, Araha.3789s0002, Araha.48664s0001, Araha.27928s0002,
Araha.9679s0004, Araha.49879s0010, Araha.5299s0004, Araha.4851s0003, Araha.19790s0002, Araha.18332s0001, Araha.1483s0004, Araha.17727s0001, Araha.27096s0006, Araha.7837s0005, Araha.8855s0006, Araha.23785s0002, Araha.13920s0015, Araha.33728s0003, Araha.26927s0003, Araha.0138s0033, Araha.9032s0001, Araha.23390s0001, Araha.16313s0001, Araha.4416s0003, Araha.13360s0009, Araha.14794s0001, Araha.10766s0009, Araha.2991s0010, Araha.11287s0003,
Araha.21372s0008, Araha.16221s0002, Araha.7562s0015, Araha.27768s0006, Araha.10082s0001, Araha.19321s0002, Araha.5854s0004, Araha.5856s0005, Araha.42008s0001, Araha.1403s0015, Araha.9375s0009, Araha.6161s0002, Araha.1474s0010, Araha.2816s0009, Araha.21995s0003, Araha.22650s0006, Araha.48675s0007, Araha.3134s0026, Araha.9377s0001, Araha.1196s0006, Araha.2210s0004, Araha.29216s0002, Araha.5940s0002, Araha.16153s0001, Araha.5715s0008,
Araha.5488s0001, Araha.8678s0012, Araha.13019s0004, Araha.6503s0003, Araha.68467s0004, Araha.2756s0003, Araha.3105s0042, Araha.11372s0005, Araha.19277s0004, Araha.3112s0002, Araha.25299s0005, Araha.0971s0014, Araha.63101s0002, Araha.9764s0003, Araha.4507s0015, Araha.11126s0013, Araha.9089s0008, Araha.0018s0031, Araha.4056s0025, Araha.14378s0007, Araha.2250s0003, Araha.12985s0005, Araha.1512s0003, Araha.29428s0001, Araha.4968s0004,
Araha.1006s0001, Araha.4229s0004, Araha.17006s0002, Araha.0253s0011, Araha.32638s0002, Araha.16153s0004, Araha.12824s0008, Araha.4249s0020, Araha.35044s0002, Araha.1853s0009, Araha.6152s0007, Araha.1854s0008, Araha.37657s0001, Araha.6908s0002, Araha.1272s0010, Araha.11630s0003, Araha.3090s0001, Araha.2822s0009, Araha.69271s0001, Araha.6074s0003, Araha.46820s0001, Araha.20329s0002, Araha.32690s0003, Araha.1483s0009, Araha.25182s0007,
Araha.0005s0001, Araha.4080s0005, Araha.60421s0001, Araha.14319s0013, Araha.12732s0015, Araha.30893s0007, Araha.18456s0001, Araha.20800s0004, Araha.3034s0003, Araha.1277s0006, Araha.28036s0006, Araha.2816s0008, Araha.23798s0001, Araha.32105s0001, Araha.1197s0001, Araha.16361s0001, Araha.48576s0001, Araha.25974s0001, Araha.3597s0016, Araha.1164s0006, Araha.23762s0001, Araha.13178s0004, Araha.24158s0010, Araha.14017s0001, Araha.0306s0006,
Araha.3199s0005, Araha.0632s0028, Araha.14182s0005, Araha.7575s0003, Araha.48688s0001, Araha.11287s0005, Araha.23368s0014, Araha.24247s0002, Araha.4757s0002, Araha.13481s0002, Araha.4978s0001, Araha.18459s0020, Araha.3507s0001, Araha.54553s0001, Araha.38982s0001, Araha.32726s0001, Araha.6032s0003, Araha.4229s0009, Araha.3702s0011, Araha.0898s0009, Araha.0722s0002, Araha.3539s0020, Araha.10203s0007, Araha.30213s0001, Araha.38481s0001,
Araha.12792s0003, Araha.8818s0002, Araha.4866s0003, Araha.0129s0004, Araha.3837s0003, Araha.2716s0001, Araha.4262s0005, Araha.4353s0008, Araha.1647s0002, Araha.5526s0004, Araha.7659s0001, Araha.3979s0001, Araha.35209s0002, Araha.39953s0001, Araha.3809s0008, Araha.4189s0002, Araha.12096s0001, Araha.2490s0028, Araha.11357s0008, Araha.8772s0005, Araha.0368s0005, Araha.7998s0002, Araha.3105s0026, Araha.31158s0004, Araha.9474s0009,
Araha.0105s0011, Araha.3403s0014, Araha.17454s0002, Araha.18327s0004, Araha.2901s0004, Araha.1964s0010, Araha.2687s0004, Araha.3020s0001, Araha.10072s0008, Araha.19188s0002, Araha.5092s0011, Araha.71292s0001, Araha.11756s0323, Araha.12428s0002, Araha.1159s0007, Araha.31503s0003, Araha.8117s0005, Araha.3093s0026, Araha.7767s0002, Araha.23435s0008, Araha.3702s0006, Araha.43517s0003, Araha.48336s0004, Araha.2389s0024, Araha.8490s0008,
Araha.22000s0002, Araha.29378s0001, Araha.2296s0011, Araha.3034s0001, Araha.12376s0002, Araha.3696s0023, Araha.3353s0003, Araha.41812s0004, Araha.12546s0002, Araha.34729s0003, Araha.2123s0003, Araha.23752s0005, Araha.6606s0002, Araha.9881s0001, Araha.0368s0012, Araha.0490s0007, Araha.5777s0008, Araha.9581s0004, Araha.2280s0002, Araha.10789s0013, Araha.3772s0005, Araha.11451s0003, Araha.19868s0003, Araha.27509s0002, Araha.1887s0001,
Araha.25197s0003, Araha.9394s0005, Araha.11551s0008, Araha.12666s0013, Araha.11756s0030, Araha.0049s0014, Araha.10310s0006, Araha.3226s0008, Araha.27014s0002, Araha.23451s0001, Araha.20460s0002, Araha.2769s0003, Araha.4996s0010, Araha.11756s0361, Araha.11355s0004, Araha.8117s0006, Araha.3595s0008, Araha.15388s0002, Araha.11404s0001, Araha.2817s0015, Araha.4052s0002, Araha.32690s0004, Araha.2490s0029, Araha.11129s0005, Araha.33049s0002,
Araha.3415s0008, Araha.1295s0014, Araha.17479s0004, Araha.41332s0001, Araha.2360s0001, Araha.1610s0028, Araha.11756s0211, Araha.8674s0023, Araha.11756s0383, Araha.19157s0006, Araha.23420s0002, Araha.6410s0001, Araha.13048s0012, Araha.3539s0011, Araha.16335s0002, Araha.16112s0008, Araha.70667s0001, Araha.25299s0001, Araha.2549s0005, Araha.3112s0008, Araha.35247s0005, Araha.34065s0003, Araha.53685s0001, Araha.53720s0001, Araha.1893s0008,
Araha.31673s0010, Araha.30736s0001, Araha.1807s0009, Araha.0863s0003, Araha.40978s0001, Araha.10304s0003, Araha.17797s0004, Araha.12033s0006, Araha.6257s0018, Araha.2637s0012, Araha.9281s0004, Araha.16035s0004, Araha.1416s0003, Araha.10766s0008, Araha.18637s0004, Araha.5387s0004, Araha.5281s0002, Araha.2866s0016, Araha.8008s0007, Araha.2470s0001, Araha.3202s0004, Araha.38956s0005, Araha.0602s0015, Araha.19845s0005, Araha.18806s0001,
Araha.6174s0019, Araha.14402s0007, Araha.26664s0002, Araha.19277s0002, Araha.23330s0009, Araha.1192s0003, Araha.30177s0005, Araha.18316s0002, Araha.22753s0002, Araha.53361s0001, Araha.12204s0001, Araha.60079s0002, Araha.3093s0010, Araha.5942s0001, Araha.30094s0002, Araha.24789s0006, Araha.4531s0012, Araha.25117s0001, Araha.3018s0002, Araha.12798s0012, Araha.12824s0006, Araha.14524s0001, Araha.1857s0002, Araha.10772s0011, Araha.29780s0004,
Araha.31037s0001, Araha.1657s0006, Araha.11451s0004, Araha.0059s0001, Araha.3702s0005, Araha.2177s0015, Araha.0650s0010, Araha.15691s0005, Araha.0625s0003, Araha.1420s0016, Araha.11756s0180, Araha.11756s0124, Araha.16488s0011, Araha.6257s0010, Araha.23810s0009, Araha.23533s0001, Araha.27603s0002, Araha.5953s0007, Araha.17510s0006, Araha.12794s0001, Araha.9776s0003, Araha.11104s0001, Araha.15990s0001, Araha.13863s0004, Araha.3455s0007,
Araha.26942s0002, Araha.3205s0026, Araha.11756s0419, Araha.0173s0007, Araha.0650s0011, Araha.0407s0006, Araha.20010s0001, Araha.7406s0018, Araha.20405s0005, Araha.3440s0003, Araha.28039s0005, Araha.1433s0010, Araha.18863s0004, Araha.2449s0017, Araha.5983s0001, Araha.69001s0002, Araha.61945s0001, Araha.63520s0001, Araha.30214s0001, Araha.14228s0001, Araha.35193s0003, Araha.39269s0003, Araha.9925s0011, Araha.10781s0001, Araha.4531s0014,
Araha.8356s0005, Araha.4647s0007, Araha.2232s0006, Araha.1657s0002, Araha.43842s0001, Araha.18846s0001, Araha.9540s0006, Araha.3172s0002, Araha.0105s0009, Araha.14430s0001, Araha.22349s0008, Araha.12964s0002, Araha.4940s0003, Araha.10817s0006, Araha.20800s0003, Araha.3091s0009, Araha.22650s0005, Araha.15719s0001, Araha.37560s0002, Araha.1388s0006, Araha.13282s0002, Araha.6699s0001, Araha.7206s0009, Araha.16807s0003, Araha.2389s0015,
Araha.1373s0007, Araha.12632s0012, Araha.7961s0006, Araha.7551s0010, Araha.0407s0005, Araha.20369s0001, Araha.10294s0008, Araha.15082s0003, Araha.15294s0001, Araha.4687s0001, Araha.5006s0007, Araha.33712s0001, Araha.27173s0002, Araha.52807s0001, Araha.5144s0004, Araha.29078s0001, Araha.0971s0015, Araha.45767s0001, Araha.15973s0002, Araha.6755s0001, Araha.10139s0002, Araha.0568s0005, Araha.0971s0018, Araha.33049s0014, Araha.14034s0002,
Araha.10586s0005, Araha.6236s0010, Araha.3045s0002, Araha.7188s0010, Araha.1325s0003, Araha.3365s0019, Araha.2117s0006, Araha.3199s0012, Araha.29475s0002, Araha.12995s0001, Araha.1128s0002, Araha.5647s0002, Araha.7406s0002, Araha.42864s0002, Araha.23328s0004, Araha.5052s0034, Araha.36951s0001, Araha.13267s0006, Araha.0689s0009, Araha.10973s0008, Araha.27262s0001, Araha.3105s0030, Araha.51737s0002, Araha.7578s0004, Araha.0579s0004,
Araha.0173s0012, Araha.3685s0002, Araha.14034s0009, Araha.3761s0002, Araha.21986s0002, Araha.6366s0003, Araha.0620s0013, Araha.29249s0001, Araha.1561s0003, Araha.2361s0006, Araha.8309s0003, Araha.24506s0004, Araha.10262s0002, Araha.4940s0016, Araha.2506s0007, Araha.10914s0024, Araha.13920s0003, Araha.2152s0009, Araha.12057s0001, Araha.18606s0004, Araha.18479s0012, Araha.63487s0002, Araha.2977s0002, Araha.1946s0002, Araha.2584s0009,
Araha.14860s0001, Araha.39953s0002, Araha.6928s0003, Araha.44238s0003, Araha.39649s0004, Araha.0765s0009, Araha.1272s0003, Araha.11756s0412, Araha.10593s0001, Araha.9010s0004, Araha.1036s0002, Araha.0783s0006, Araha.4847s0007, Araha.5918s0001, Araha.12210s0017, Araha.7612s0023, Araha.14782s0005, Araha.11116s0002, Araha.3362s0052, Araha.6332s0006, Araha.8092s0015, Araha.5323s0005, Araha.10795s0001, Araha.30034s0001, Araha.5006s0008,
Araha.15449s0002, Araha.4249s0018, Araha.3702s0009, Araha.27473s0003, Araha.6032s0004, Araha.2561s0016, Araha.8579s0003, Araha.3702s0010, Araha.15705s0001, Araha.4619s0002, Araha.10778s0002, Araha.2755s0010, Araha.0689s0002, Araha.9571s0001, Araha.29413s0006, Araha.27928s0001, Araha.8008s0003, Araha.5534s0004, Araha.4538s0025, Araha.6780s0001, Araha.5366s0005, Araha.14772s0001, Araha.27788s0002, Araha.6249s0007, Araha.10789s0009,
Araha.30213s0003, Araha.16970s0001, Araha.1964s0009, Araha.21679s0006, Araha.18828s0002, Araha.10590s0004, Araha.3696s0025, Araha.0138s0019, Araha.15199s0002, Araha.1240s0002, Araha.6236s0006, Araha.20726s0002, Araha.34834s0002, Araha.0393s0009, Araha.1252s0010, Araha.8952s0003, Araha.5348s0003, Araha.0400s0002, Araha.3696s0010, Araha.7020s0003, Araha.4885s0005, Araha.1790s0007, Araha.7406s0006, Araha.10643s0016, Araha.52435s0001,
Araha.3179s0009, Araha.0846s0001, Araha.18842s0001, Araha.2056s0003, Araha.3837s0008, Araha.2099s0002, Araha.0129s0003, Araha.3398s0002, Araha.3449s0008, Araha.1906s0006, Araha.12988s0002, Araha.1101s0005, Araha.5323s0002, Araha.0132s0002, Araha.5092s0001, Araha.25874s0006, Araha.12821s0004, Araha.2163s0001, Araha.21708s0003, Araha.29384s0001, Araha.4203s0003, Araha.0689s0010, Araha.29413s0008, Araha.0656s0013, Araha.5599s0004,
Araha.7784s0001, Araha.11630s0004, Araha.16901s0005, Araha.18756s0011, Araha.34586s0001, Araha.6678s0005, Araha.30116s0001, Araha.0138s0011, Araha.33317s0002, Araha.2867s0002, Araha.27034s0001, Araha.6785s0002, Araha.14454s0002, Araha.22284s0001, Araha.18293s0001, Araha.3403s0038, Araha.6120s0001, Araha.12053s0010, Araha.25219s0004, Araha.1589s0004, Araha.44524s0002, Araha.3105s0028, Araha.21010s0002, Araha.0138s0013, Araha.43278s0001,
Araha.49879s0017, Araha.0439s0001, Araha.4092s0019, Araha.5004s0004, Araha.7100s0006, Araha.13948s0001, Araha.64658s0002, Araha.9576s0001, Araha.4706s0005, Araha.4504s0004, Araha.2941s0003, Araha.2310s0009, Araha.3105s0043, Araha.3837s0002, Araha.15805s0006, Araha.21708s0001, Araha.32873s0003, Araha.17228s0001, Araha.41812s0005, Araha.17019s0001, Araha.3362s0044, Araha.12476s0001, Araha.15647s0001, Araha.33728s0004, Araha.4174s0005,
Araha.4231s0001, Araha.57432s0001, Araha.0018s0005, Araha.35247s0006, Araha.20560s0005, Araha.18750s0007, Araha.15647s0004, Araha.17452s0008, Araha.2584s0003, Araha.15429s0008, Araha.5264s0001, Araha.1135s0011, Araha.19157s0007, Araha.13178s0005, Araha.53528s0001, Araha.11756s0363, Araha.2361s0002, Araha.10564s0006, Araha.2099s0009, Araha.31300s0001, Araha.14473s0003, Araha.34789s0003, Araha.2321s0003, Araha.31158s0002, Araha.6790s0009,
Araha.10564s0003, Araha.22416s0001, Araha.2499s0002, Araha.18293s0004, Araha.6475s0002, Araha.3597s0004, Araha.5259s0005, Araha.6352s0002, Araha.27914s0001, Araha.3224s0006, Araha.11492s0015, Araha.2965s0002, Araha.11756s0001, Araha.13465s0004, Araha.2499s0006, Araha.2878s0014, Araha.0887s0011, Araha.7759s0002, Araha.17825s0006, Araha.6365s0003, Araha.7517s0017, Araha.1474s0012, Araha.3796s0004, Araha.19790s0003, Araha.4092s0015,
Araha.19157s0011, Araha.42842s0003, Araha.3868s0013, Araha.26553s0001, Araha.7837s0019, Araha.1503s0009, Araha.7904s0014, Araha.7962s0002, Araha.29337s0001, Araha.17874s0001, Araha.0783s0007, Araha.4629s0004, Araha.9818s0003, Araha.10415s0009, Araha.0034s0005, Araha.5777s0007, Araha.23821s0001, Araha.8604s0001, Araha.31413s0001, Araha.8190s0001, Araha.0689s0017, Araha.12263s0005, Araha.2296s0022, Araha.26185s0002, Araha.11756s0179,
Araha.3199s0004, Araha.1448s0010, Araha.16923s0002, Araha.0550s0011, Araha.16798s0003, Araha.12995s0003, Araha.4512s0001, Araha.14088s0003, Araha.12732s0003, Araha.10736s0007, Araha.9544s0004, Araha.59992s0001, Araha.0626s0004, Araha.5970s0001, Araha.15429s0005, Araha.33049s0008, Araha.13920s0010, Araha.4414s0019, Araha.3323s0002, Araha.12231s0010, Araha.6970s0020, Araha.1283s0002, Araha.6243s0001, Araha.2583s0001, Araha.5658s0015,
Araha.1483s0007, Araha.18278s0011, Araha.5372s0003, Araha.3449s0002, Araha.15651s0006, Araha.4196s0001, Araha.0321s0003, Araha.4229s0010, Araha.30814s0003, Araha.6545s0001, Araha.10277s0003, Araha.0028s0008, Araha.3362s0050, Araha.0138s0021, Araha.18756s0004, Araha.3437s0001, Araha.1729s0004, Araha.12605s0004, Araha.0018s0010, Araha.17647s0002, Araha.1735s0002, Araha.20533s0001, Araha.3403s0037, Araha.12691s0003, Araha.14840s0003,
Araha.4280s0004, Araha.21679s0008, Araha.3455s0008, Araha.17470s0004, Araha.15123s0004, Araha.16220s0004, Araha.56889s0001, Araha.2161s0003, Araha.2296s0016, Araha.7955s0002, Araha.17932s0001, Araha.3105s0031, Araha.44661s0001, Araha.0879s0005, Araha.10848s0001, Araha.44418s0001, Araha.7513s0005, Araha.13195s0001, Araha.13048s0011, Araha.9941s0001, Araha.20140s0001, Araha.5204s0012, Araha.4433s0017, Araha.13651s0002, Araha.6808s0006,
Araha.5714s0002, Araha.40396s0001, Araha.22620s0002, Araha.28070s0003, Araha.3199s0029, Araha.6102s0004, Araha.34335s0002, Araha.5715s0007, Araha.10683s0005, Araha.28366s0002, Araha.5436s0001, Araha.24127s0001, Araha.8755s0009, Araha.0626s0005, Araha.37823s0001, Araha.8400s0006, Araha.37204s0001, Araha.38915s0003, Araha.1421s0006, Araha.27810s0004, Araha.5185s0003, Araha.7381s0007, Araha.36362s0002, Araha.6257s0012, Araha.0398s0002,
Araha.33991s0004, Araha.8335s0005, Araha.2287s0002, Araha.32353s0001, Araha.4280s0005, Araha.2177s0013, Araha.3112s0005, Araha.1240s0005, Araha.6970s0004, Araha.18525s0002, Araha.23208s0004, Araha.13610s0002, Araha.32630s0001, Araha.20256s0002, Araha.33991s0003, Araha.31186s0002, Araha.16849s0001, Araha.5348s0019, Araha.25144s0002, Araha.0687s0002, Araha.6174s0030, Araha.3539s0005, Araha.22347s0002, Araha.3034s0005, Araha.9925s0001,
Araha.17647s0003, Araha.1657s0005, Araha.4647s0004, Araha.7551s0003, Araha.11433s0002, Araha.65962s0001, Araha.23747s0002, Araha.42200s0002, Araha.12163s0001, Araha.7683s0006, Araha.24002s0001, Araha.0620s0004, Araha.2190s0003, Araha.15521s0008, Araha.15521s0020, Araha.12053s0014, Araha.7640s0007, Araha.5820s0004, Araha.17962s0003, Araha.16649s0003, Araha.13466s0001, Araha.2048s0002, Araha.8818s0009, Araha.10263s0002, Araha.7254s0012,
Araha.4938s0002, Araha.13696s0003, Araha.10914s0002, Araha.4647s0008, Araha.7402s0009, Araha.2597s0004, Araha.12988s0004, Araha.10656s0012, Araha.6174s0032, Araha.1615s0007, Araha.17172s0006, Araha.5942s0004, Araha.43519s0001, Araha.32703s0010, Araha.10968s0003, Araha.14376s0001, Araha.4860s0005, Araha.7612s0026, Araha.48267s0002, Araha.6310s0004, Araha.13920s0008, Araha.1971s0012, Araha.9897s0003, Araha.59185s0002, Araha.29546s0007,
Araha.0403s0001, Araha.3601s0002, Araha.3864s0010, Araha.15483s0001, Araha.7720s0002, Araha.5647s0010, Araha.3403s0032, Araha.24369s0003, Araha.46031s0003, Araha.18327s0003, Araha.4024s0013, Araha.17146s0001, Araha.3451s0007, Araha.0086s0001, Araha.35233s0001, Araha.5441s0001, Araha.17470s0006, Araha.22304s0002, Araha.16649s0002, Araha.16153s0002, Araha.8775s0001, Araha.25537s0001, Araha.1089s0015, Araha.12605s0008, Araha.1740s0001,
Araha.66627s0001, Araha.3811s0002, Araha.8306s0022, Araha.9118s0013, Araha.6699s0016, Araha.19466s0006, Araha.13610s0003, Araha.40753s0001, Araha.8291s0003, Araha.3539s0021, Araha.12544s0002, Araha.5101s0011, Araha.22084s0001, Araha.0086s0002, Araha.6467s0002, Araha.2452s0006, Araha.28070s0004, Araha.11756s0293, Araha.3226s0007, Araha.1252s0016, Araha.15624s0006, Araha.12776s0003, Araha.24867s0003, Araha.5635s0001, Araha.42290s0001,
Araha.2310s0007, Araha.9126s0008, Araha.44238s0002, Araha.0785s0001, Araha.7381s0008, Araha.2759s0007, Araha.0602s0019, Araha.1612s0018, Araha.20986s0004, Araha.17897s0003, Araha.29887s0001, Araha.2832s0003, Araha.12445s0005, Araha.10656s0001, Araha.18277s0003, Araha.3199s0009, Araha.4885s0003, Araha.5092s0013, Araha.11630s0010, Araha.8755s0010, Araha.19157s0005, Araha.17454s0007, Araha.18871s0007, Araha.7299s0001, Araha.12210s0020,
Araha.19199s0002, Araha.14540s0002, Araha.2773s0024, Araha.12913s0003, Araha.6334s0004, Araha.24719s0002, Araha.11126s0017, Araha.8092s0004, Araha.10203s0001, Araha.12224s0003, Araha.3055s0006, Araha.3107s0002, Araha.7575s0005, Araha.7837s0010, Araha.5052s0038, Araha.6057s0001, Araha.40945s0001, Araha.3842s0004, Araha.6095s0003, Araha.39155s0001, Araha.1871s0004, Araha.8335s0001, Araha.11756s0251, Araha.25491s0001, Araha.13406s0006,
Araha.12231s0004, Araha.2597s0023, Araha.0626s0006, Araha.27173s0003, Araha.28036s0001, Araha.4507s0005, Araha.4092s0012, Araha.3837s0016, Araha.0525s0012, Araha.1623s0012, Araha.2449s0001, Araha.13692s0007, Araha.4260s0006, Araha.27014s0004, Araha.8838s0002, Araha.4309s0005, Araha.52945s0001, Araha.24857s0001, Araha.14402s0006, Araha.38479s0013, Araha.18331s0002, Araha.2722s0010, Araha.23420s0004, Araha.2549s0002, Araha.17616s0011,
Araha.15805s0009, Araha.15811s0005, Araha.5675s0001, Araha.9917s0003, Araha.18278s0004, Araha.5826s0004, Araha.5497s0001, Araha.18545s0003, Araha.0550s0046, Araha.5826s0003, Araha.28422s0002, Araha.32749s0001, Araha.4249s0021, Araha.5348s0004, Araha.1612s0020, Araha.1089s0016, Araha.4066s0007, Araha.4706s0030, Araha.7629s0001, Araha.14249s0003, Araha.4425s0026, Araha.30828s0007, Araha.31158s0003, Araha.4881s0015, Araha.16798s0004,
Araha.10191s0002, Araha.37560s0004, Araha.3362s0056, Araha.4262s0008, Araha.18459s0009, Araha.18939s0002, Araha.6751s0005, Araha.18459s0010, Araha.2449s0008, Araha.14169s0003, Araha.27695s0002, Araha.12798s0011, Araha.7575s0004, Araha.23363s0007, Araha.56811s0001, Araha.38479s0014, Araha.1790s0010, Araha.8175s0017, Araha.4252s0002, Araha.3111s0008, Araha.18948s0003, Araha.2363s0004, Araha.27014s0003, Araha.12420s0004, Araha.59731s0001,
Araha.12632s0015, Araha.1578s0012, Araha.59191s0002, Araha.13692s0002, Araha.15388s0001, Araha.1164s0005, Araha.1403s0004, Araha.12632s0011, Araha.48675s0006, Araha.21478s0001, Araha.12115s0001, Araha.5675s0002, Araha.27810s0007, Araha.2050s0002, Araha.58825s0001, Araha.2754s0006
